MapMan bin: External stimuli response > light > UV-A/blue light > cryptochrome-mediated photoperception
Species: Arabidopsis thaliana
Database: MapMan bin assignment (PLAZA 5.0)
Identifier: 26.1.2.1
Parent bin: External stimuli response > light > UV-A/blue light
Child terms with annotated genes: External stimuli response > light > UV-A/blue light > cryptochrome-mediated photoperception > cryptochrome photoreceptor (CRY) (3); External stimuli response > light > UV-A/blue light > cryptochrome-mediated photoperception > transcriptional regulator (CIB) (17); External stimuli response > light > UV-A/blue light > cryptochrome-mediated photoperception > cryptochrome-signalling inhibitor (BIC) (2)

External stimuli response > light > UV-A/blue light > cryptochrome-mediated photoperception > cryptochrome photoreceptor (CRY) (3):
- CRY1 (cryptochrome 1)
- CRY2 (cryptochrome 2)
- CRY3 (cryptochrome 3)

External stimuli response > light > UV-A/blue light > cryptochrome-mediated photoperception > transcriptional regulator (CIB) (17):
BPEp CIB1 BEE2 CES AT3G57800 AT1G10120 CIB5 AT2G42300 AT3G23690 AT5G50915 AT3G07340 AT1G68920 BEE3 AT5G62610 HBI1 AT5G48560 BEE1

External stimuli response > light > UV-A/blue light > cryptochrome-mediated photoperception > cryptochrome-signalling inhibitor (BIC) (2):
AT3G44450, AT3G52740
